Glycerophospholipid metabolism - Amycolatopsis mediterranei S699
KEGG pathway amm00564
Organism: Amycolatopsis mediterranei S699 (Prokaryotes > Bacteria > Actinomycetota > Amycolatopsis)
Derived from the reference map by orthology, which does not show that the pathway is active here.
Class: Metabolism > Lipid metabolism

## Phosphatidylcholine (PC) biosynthesis, PE => PC (module M00091, complete in this genome)
1) Phosphatidylethanolamine => Phosphatidyl-N-methylethanolamine. S-Adenosyl-L-methionine + Phosphatidylethanolamine <=> S-Adenosyl-L-homocysteine + Phosphatidyl-N-methylethanolamine (R02056, EC 2.1.1.17). Catalysed by phosphatidylethanolamine/phosphatidyl-N-methylethanolamine N-methyltransferase: AMES_8096.
2) Phosphatidyl-N-methylethanolamine => Phosphatidyl-N-dimethylethanolamine. S-Adenosyl-L-methionine + Phosphatidyl-N-methylethanolamine <=> S-Adenosyl-L-homocysteine + Phosphatidyl-N-dimethylethanolamine (R03424, EC 2.1.1.71). Catalysed by phosphatidylethanolamine/phosphatidyl-N-methylethanolamine N-methyltransferase: AMES_8096.
3) Phosphatidyl-N-dimethylethanolamine => Phosphatidylcholine. S-Adenosyl-L-methionine + Phosphatidyl-N-dimethylethanolamine <=> S-Adenosyl-L-homocysteine + Phosphatidylcholine (R01320, EC 2.1.1.71). Catalysed by phosphatidylethanolamine/phosphatidyl-N-methylethanolamine N-methyltransferase: AMES_8096.

## Phosphatidylethanolamine (PE) biosynthesis, PA => PS => PE (module M00093, complete in this genome)
1) Phosphatidate => CDP-diacylglycerol. CTP + Phosphatidate <=> Diphosphate + CDP-diacylglycerol (R01799, EC 2.7.7.41). Catalysed by phosphatidate cytidylyltransferase: cdsA (AMES_1963).
2) CDP-diacylglycerol => Phosphatidylserine. CDP-diacylglycerol + L-Serine <=> CMP + Phosphatidylserine (R01800, EC 2.7.8.8). Catalysed by CDP-diacylglycerol---serine O-phosphatidyltransferase: pssA (AMES_8433).
3) Phosphatidylserine => Phosphatidylethanolamine. Phosphatidylserine <=> Phosphatidylethanolamine + CO2 (R02055, EC 4.1.1.65). Catalysed by phosphatidylserine decarboxylase: psd (AMES_8432).

## Further reactions
- 1,2-Diacyl-sn-glycerol => Phosphatidate. ATP + 1,2-Diacyl-sn-glycerol <=> ADP + Phosphatidate (R02240, EC 2.7.1.107). Catalysed by diacylglycerol kinase (ATP): AMES_4820.
- Phosphatidylcholine => Choline phosphate + 1,2-Diacyl-sn-glycerol. Phosphatidylcholine + H2O <=> 1,2-Diacyl-sn-glycerol + Choline phosphate (R01312, EC 3.1.4.3). Catalysed by phospholipase C: plcC (AMES_7478), plcC (AMES_3193), plcC (AMES_8827).
- sn-Glycero-3-phosphocholine => sn-Glycerol 3-phosphate + Choline. sn-Glycero-3-phosphocholine + H2O <=> Choline + sn-Glycerol 3-phosphate (R01030, EC 3.1.4.46). Catalysed by glycerophosphoryl diester phosphodiesterase: glpQ (AMES_4665), glpQ (AMES_8950).
- sn-Glycerol 3-phosphate <=> Glycerone phosphate. sn-Glycerol 3-phosphate + NAD+ <=> Glycerone phosphate + NADH + H+ (R00842, EC 1.1.1.94). Catalysed by glycerol-3-phosphate dehydrogenase (NAD(P)+): gpsA (AMES_1718).
- 1-Acyl-sn-glycerol 3-phosphate => Phosphatidate. Phosphatidate + CoA <=> 1-Acyl-sn-glycerol 3-phosphate + Acyl-CoA (R02241, EC 2.3.1.51). Catalysed by 1-acyl-sn-glycerol-3-phosphate acyltransferase: plsC (AMES_5914), plsC (AMES_1044), plsC (AMES_2430).
- sn-Glycerol 3-phosphate <=> Glycerone phosphate. sn-Glycerol 3-phosphate + NADP+ <=> Glycerone phosphate + NADPH + H+ (R00844, EC 1.1.1.94). Catalysed by glycerol-3-phosphate dehydrogenase (NAD(P)+): gpsA.
- sn-Glycerol 3-phosphate <=> Glycerone phosphate. sn-Glycerol 3-phosphate + FAD <=> Glycerone phosphate + FADH2 (R00848, EC 1.1.5.3). Catalysed by glycerol-3-phosphate dehydrogenase: glpA (AMES_4361), glpA (AMES_8290), glpA (AMES_0924).
- Phosphatidylethanolamine => Ethanolamine phosphate + 1,2-Diacyl-sn-glycerol. Phosphatidylethanolamine + H2O <=> 1,2-Diacyl-sn-glycerol + Ethanolamine phosphate (R02052, EC 3.1.4.3). Catalysed by phospholipase C: plcC.
- sn-Glycero-3-phosphoethanolamine => Ethanolamine + sn-Glycerol 3-phosphate. sn-Glycero-3-phosphoethanolamine + H2O <=> Ethanolamine + sn-Glycerol 3-phosphate (R01470, EC 3.1.4.46). Catalysed by glycerophosphoryl diester phosphodiesterase: glpQ.
- CDP-diacylglycerol => Phosphatidylglycerophosphate. CDP-diacylglycerol + sn-Glycerol 3-phosphate <=> CMP + Phosphatidylglycerophosphate (R01801, EC 2.7.8.5). Catalysed by CDP-diacylglycerol---glycerol-3-phosphate 3-phosphatidyltransferase: pgsA (AMES_4032), pgsA (AMES_5261), pgsA (AMES_6192).
- Phosphatidylglycerol => 1,2-Diacyl-sn-glycerol + 1,2-Diacyl-sn-glycerol. Phosphatidylglycerol + H2O <=> 1,2-Diacyl-sn-glycerol + sn-Glycerol 3-phosphate (R02027, EC 3.1.4.3). Catalysed by phospholipase C: plcC.
- CDP-diacylglycerol + Phosphatidylglycerol => Cardiolipin. Phosphatidylglycerol + CDP-diacylglycerol <=> Cardiolipin + CMP (R02030, EC 2.7.8.41). Catalysed by cardiolipin synthase (CMP-forming): pgsA (AMES_4933).

## Modules complete in this genome
- Phosphatidylcholine (PC) biosynthesis, PE => PC (M00091)
- Phosphatidylethanolamine (PE) biosynthesis, PA => PS => PE (M00093)
